Fatty acid beta-oxidation in Endocarpon pusillum

Class: Lipid metabolism. Proteins placed by automatic annotation (unreviewed entries).

Member: enoyl-CoA hydratase 2 (EC 4.2.1.119); (3R)-hydroxyacyl-CoA dehydrogenase (EC 1.1.1.n12). Genes: FOX2 (GJ744_008640, A0A8H7AGU7)
  a (3R)-3-hydroxyacyl-CoA = a (2E)-enoyl-CoA + H2O [RHEA:26526]
  a (3R)-3-hydroxyacyl-CoA + NAD(+) = a 3-oxoacyl-CoA + NADH + H(+) [RHEA:32711]
Other members. Genes: GJ744_002043 (A0A8H7ACI8)
